DNA replication - Candidatus Nanohalovita haloferacivicina
KEGG pathway nhf03030
Organism: Candidatus Nanohalovita haloferacivicina (Prokaryotes > Archaea > Nanohalarchaeota > Nanohalovita)
The steps and any description are KEGG's general ones. This genome's genes are matched to them by orthology.
Only part of this genome's gene assignments is listed here.
Class: Genetic Information Processing > Replication and repair

## Genes
rnhB (HBNXNv_0159): ribonuclease HII [K03470; EC 3.1.26.4]
fen1 (HBNXNv_1063): flap endonuclease-1 [K04799; EC 3.1.-.-]
rfcS (HBNXNv_0392): replication factor C small subunit [K04801]
pcnA (HBNXNv_0322): proliferating cell nuclear antigen [K04802]
